# Cell cycle organisation > mitosis and meiosis > metaphase to anaphase transition > Anaphase-Promoting Complex/Cyclosome (APC/C)-dependent ubiquitination > APC/C E3 ubiquitin protein ligase complex > platform subcomplex

Organism: Malus domestica
Source: MapMan bin assignment (PLAZA 5.0)

Cell cycle organisation > mitosis and meiosis > metaphase to anaphase transition > Anaphase-Promoting Complex/Cyclosome (APC/C)-dependent ubiquitination > APC/C E3 ubiquitin protein ligase complex > platform subcomplex > component APC1 (1):
MD07G1223400

Cell cycle organisation > mitosis and meiosis > metaphase to anaphase transition > Anaphase-Promoting Complex/Cyclosome (APC/C)-dependent ubiquitination > APC/C E3 ubiquitin protein ligase complex > platform subcomplex > component APC4 (1):
- MD10G1303000

Cell cycle organisation > mitosis and meiosis > metaphase to anaphase transition > Anaphase-Promoting Complex/Cyclosome (APC/C)-dependent ubiquitination > APC/C E3 ubiquitin protein ligase complex > platform subcomplex > component APC5 (2):
MD17G1134600, MD09G1148300

Identifier: 13.3.3.1.1.1
Parent bin: Cell cycle organisation > mitosis and meiosis > metaphase to anaphase transition > Anaphase-Promoting Complex/Cyclosome (APC/C)-dependent ubiquitination > APC/C E3 ubiquitin protein ligase complex
Child terms with annotated genes: Cell cycle organisation > mitosis and meiosis > metaphase to anaphase transition > Anaphase-Promoting Complex/Cyclosome (APC/C)-dependent ubiquitination > APC/C E3 ubiquitin protein ligase complex > platform subcomplex > component APC1 (1); Cell cycle organisation > mitosis and meiosis > metaphase to anaphase transition > Anaphase-Promoting Complex/Cyclosome (APC/C)-dependent ubiquitination > APC/C E3 ubiquitin protein ligase complex > platform subcomplex > component APC4 (1); Cell cycle organisation > mitosis and meiosis > metaphase to anaphase transition > Anaphase-Promoting Complex/Cyclosome (APC/C)-dependent ubiquitination > APC/C E3 ubiquitin protein ligase complex > platform subcomplex > component APC5 (2)
